Lipopolysaccharide biosynthesis - Francisella frigiditurris
KEGG pathway frc00540
Organism: Francisella frigiditurris (Prokaryotes > Bacteria > other Gammaproteobacteria > Francisella)
The steps and any description are KEGG's general ones. This genome's genes are matched to them by orthology.
Class: Metabolism > Glycan biosynthesis and metabolism

KDO2-lipid A biosynthesis, Raetz pathway, LpxL-LpxM type (module M00060, partly present):
(1) UDP-N-acetyl-alpha-D-glucosamine => UDP-3-O-(3-hydroxytetradecanoyl)-N-acetylglucosamine. (3R)-3-Hydroxytetradecanoyl-[acyl-carrier protein] + UDP-N-acetyl-alpha-D-glucosamine <=> Acyl-carrier protein + UDP-3-O-(3-hydroxytetradecanoyl)-N-acetylglucosamine (R04567, EC 2.3.1.129). Catalysed by UDP-N-acetylglucosamine acyltransferase: lpxA (KX01_788).
(2) UDP-3-O-(3-hydroxytetradecanoyl)-N-acetylglucosamine => UDP-3-O-(3-hydroxytetradecanoyl)-D-glucosamine. UDP-3-O-(3-hydroxytetradecanoyl)-N-acetylglucosamine + H2O <=> UDP-3-O-(3-hydroxytetradecanoyl)-D-glucosamine + Acetate (R04587, EC 3.5.1.108). Catalysed by UDP-3-O-[3-hydroxymyristoyl] N-acetylglucosamine deacetylase: lpxC (KX01_552).
(3) UDP-3-O-(3-hydroxytetradecanoyl)-D-glucosamine => UDP-2,3-bis(3-hydroxytetradecanoyl)glucosamine. UDP-3-O-(3-hydroxytetradecanoyl)-D-glucosamine + (3R)-3-Hydroxytetradecanoyl-[acyl-carrier protein] <=> UDP-2,3-bis(3-hydroxytetradecanoyl)glucosamine + Acyl-carrier protein (R04550, EC 2.3.1.191). Catalysed by UDP-3-O-[3-hydroxymyristoyl] glucosamine N-acyltransferase: lpxD (KX01_786).
(4) UDP-2,3-bis(3-hydroxytetradecanoyl)glucosamine => Lipid X. UDP-2,3-bis(3-hydroxytetradecanoyl)glucosamine + H2O <=> UMP + Lipid X (R04549, EC 3.6.1.54). Catalysed by UDP-2,3-diacylglucosamine hydrolase: lpxH (KX01_1008).
(5) UDP-2,3-bis(3-hydroxytetradecanoyl)glucosamine + Lipid X => Lipid A disaccharide. UDP-2,3-bis(3-hydroxytetradecanoyl)glucosamine + Lipid X <=> UDP + Lipid A disaccharide (R04606, EC 2.4.1.182). Catalysed by lipid-A-disaccharide synthase: lpxB (KX01_789).
(6) Lipid A disaccharide => 2,3,2'3'-Tetrakis(3-hydroxytetradecanoyl)-D-glucosaminyl-1,6-beta-D-glucosamine 1,4'-bisphosphate. ATP + Lipid A disaccharide <=> ADP + 2,3,2'3'-Tetrakis(3-hydroxytetradecanoyl)-D-glucosaminyl-1,6-beta-D-glucosamine 1,4'-bisphosphate (R04657, EC 2.7.1.130). Catalysed by tetraacyldisaccharide 4'-kinase: lpxK (KX01_625).
(7) 2,3,2'3'-Tetrakis(3-hydroxytetradecanoyl)-D-glucosaminyl-1,6-beta-D-glucosamine 1,4'-bisphosphate => 3-Deoxy-D-manno-octulosonyl-lipid IV(A). 2,3,2'3'-Tetrakis(3-hydroxytetradecanoyl)-D-glucosaminyl-1,6-beta-D-glucosamine 1,4'-bisphosphate + CMP-3-deoxy-D-manno-octulosonate <=> 3-Deoxy-D-manno-octulosonyl-lipid IV(A) + CMP (R04658, EC 2.4.99.12). Catalysed by 3-deoxy-D-manno-octulosonic-acid transferase: KX01_795.
(8) 3-Deoxy-D-manno-octulosonyl-lipid IV(A) => KDO2-lipid IVA. 3-Deoxy-D-manno-octulosonyl-lipid IV(A) + CMP-3-deoxy-D-manno-octulosonate <=> KDO2-lipid IVA + CMP (R05074, EC 2.4.99.13). Catalysed by 3-deoxy-D-manno-octulosonic-acid transferase: KX01_795.
(9) KDO2-lipid IVA => Lauroyl-KDO2-lipid IV(A). Dodecanoyl-[acyl-carrier protein] + KDO2-lipid IVA <=> Lauroyl-KDO2-lipid IV(A) + Acyl-carrier protein (R05146, EC 2.3.1.241). Catalysed by Kdo2-lipid IVA lauroyltransferase/acyltransferase: KX01_240, KX01_241, KX01_327.
(10) Lauroyl-KDO2-lipid IV(A) => KDO2-lipid A. Reaction R05075. No gene is listed for this step.

Further reactions:
- Octadecanoyl-[acyl-carrier protein] + H. pylori KDO2-lipid IVA <=> Stearoyl-KDO2-lipid IVA + Acyl-carrier protein (R12193, EC 2.3.1.-). Catalysed by Kdo2-lipid IVA lauroyltransferase/acyltransferase: KX01_240, KX01_241, KX01_327.
- 3-Deoxy-D-manno-octulosonyl-lipid IV(A) + CMP-3-deoxy-D-manno-octulosonate <=> Di[3-deoxy-D-manno-octulosonyl]-lipid IV(A) + CMP (R06285, EC 2.4.99.13). Catalysed by 3-deoxy-D-manno-octulosonic-acid transferase: KX01_795.

Other genes on the map:
- waaC (KX01_197): lipopolysaccharide heptosyltransferase I [K02841; EC 2.4.99.23]
- waaF (KX01_534): lipopolysaccharide heptosyltransferase II [K02843; EC 2.4.99.24]
